EMBL GEMs Nisaea denitrificans DSM 18348, a genome-scale metabolic model of Nisaea denitrificans DSM 18348: subsystems with one or two reactions
The model file names no subsystems; reactions are grouped by the subsystem or pathway that their identifiers have in BiGG, VMH, KEGG or MetaCyc, so a group may be only a fragment of its pathway.

- CoA + 3-Oxoadipyl-CoA → Acetyl-CoA + Succinyl-CoA in the cytosol. 3-oxoadipyl-CoA thiolase (EC 2.3.1.174), encoded by WP_028464545.1 or WP_028466075.1.
Subsystem: Benzoate degradation

- N-Acetyl-D-glucosamine 6-phosphate ⇌ N-Acetyl-D-glucosamine 1-phosphate in the cytosol. Phosphoacetylglucosamine mutase (EC 5.4.2.3), no gene assigned.
Subsystem: Aminosugars metabolism

- ATP + CoA + Propionate (n-C3:0) → AMP + Propanoyl-CoA + Diphosphate in the cytosol. Acetyl-CoA synthase (propionate) (EC 6.2.1.17), encoded by WP_028465983.1 or WP_028466647.1 or WP_028466861.1.
- CoA + NAD+ + (S)-Methylmalonate semialdehyde → CO2 + NADH + Propanoyl-CoA in the cytosol. (S)-Methylmalonate semialdehyde:NAD+ oxidoreductase (CoA-propanoylating) (EC 1.2.1.27), no gene assigned.
Subsystem: Propanoate metabolism

- 5-amino-1-(5-phospho-D-ribosyl)imidazole + H2O → 4-Amino-5-hydroxymethyl-2-methylpyrimidine + Glycolaldehyde + 0.5 O2 + Phosphate in the cytosol. 4 amino 5 hydroxymethyl 2 methylpyrimidine synthetase, encoded by WP_028465326.1.
Subsystem: Coenzymes and prosthetic groups

- 5-amino-1-(5-phospho-D-ribosyl)imidazole + ATP + CO2 + H2O → 5-amino-1-(5-phospho-D-ribosyl)imidazole-4-carboxylate + ADP + 2 H+ + Phosphate in the cytosol. Phosphoribosylaminoimidazole carboxylase  ATP dependent, encoded by WP_028467382.1 and WP_028467383.1.
Subsystem: Purine metabolism (De novo)

- NAD+ + Dihydrolipoamide → H+ + NADH + Lipoamide in the cytosol. Pyruvate dehydrogenase (dihydrolipoamide dehydrogenase) reversible (EC 1.8.1.4), encoded by WP_028466115.1 or WP_051285260.1.
- 2-Oxoglutarate + H+ + Lipoamide ⇌ CO2 + S Succinyldihydrolipoamide in the cytosol. Oxoglutarate dehydrogenase (lipoamide) (EC 1.2.4.2), encoded by WP_028466117.1.
Subsystem: TCA cycle

- L-Alanine + H2O + NAD+ → H+ + NADH + Ammonium + Pyruvate in the cytosol. L-alanine dehydrogenase (EC 1.4.1.1), encoded by WP_028464569.1.
- N2-Acetyl-L-ornithine + L-Glutamate ⇌ N-Acetyl-L-glutamate + Ornithine in the cytosol. Ornithine transacetylase (EC 2.3.1.35), encoded by WP_028464411.1 or WP_028467063.1.
Subsystem: Amino Acid Metabolism

- 2-Oxoglutarate + D-Alanine ⇌ D-Glutamate + Pyruvate in the cytosol. D-alanine transaminase (EC 2.6.1.21), encoded by WP_028467771.1.
Subsystem: Stickland Reaction

- D-Glyceraldehyde + H+ + NADPH → Glycerol + NADP+ in the cytosol. Alcohol dehydrogenase  glycerol  NADP (EC 1.1.1.72), encoded by WP_028466813.1.
- D-Glyceraldehyde + H2O + NAD+ → (R)-Glycerate + 2 H+ + NADH in the cytosol. D-Glyceraldehyde dehydrogenase (EC 1.2.1.3), encoded by WP_028464714.1.
Subsystem: Glycerolipid metabolism

- Formaldehyde + H2O + NAD+ → Formate + 2 H+ + NADH in the cytosol. Aldehyde dehydrogenase  formaldehyde  NAD (EC 1.2.1.46), encoded by WP_028464714.1.
Subsystem: Redox Metabolism

- Beta-Alanine + Pyruvate ⇌ L-Alanine + Malonate semialdehyde in the cytosol. B alanine pyruvate aminotransferase (EC 2.6.1.18), no gene assigned.
Subsystem: beta-Alanine metabolism

- Adenosine 5'-phosphosulfate + Reduced thioredoxin → AMP + 2 H+ + Sulfite + Oxidized thioredoxin in the cytosol. Adenosine 5'-phosphosulfate reductase; (EC 1.8.4.10), encoded by WP_084608417.1.
Subsystem: Sulfur metabolism

- Betaine aldehyde + H2O + NADP+ → Glycine betaine + 2 H+ + NADPH in the cytosol. Betaine-aldehyde dehydrogenase (EC 1.2.1.8), encoded by WP_028464521.1 or WP_028465554.1.
- H2O + Choline sulfate → Choline + H+ + Sulfate in the cytosol. CHOLINE-SULFATASE-RXN (EC 3.1.6.6), encoded by WP_028464523.1.
Subsystem: Alternate Carbon and Nitrogen source, Amines and Polyamines Metabolism

- O2 + Catechol → 2-Hydroxymuconate semialdehyde in the cytosol. Catechol 2 3 dioxygenase (EC 1.13.11.2), encoded by WP_028466715.1.
- H2O + 2-Hydroxymuconate semialdehyde → Formate + 2 H+ + 2-Oxopent-4-enoate in the cytosol. 2 hydroxymuconic semi aldehyde (EC 3.7.1.9), encoded by WP_028467256.1.
Subsystem: Aromatic Compounds Degradation, Toluene Pathway

- Phosphate + Cellobiose ⇌ D-Glucose 1-phosphate + D-Glucose in the cytosol. Cellobiose phosphorylase (EC 2.4.1.20), no gene assigned.
Subsystem: Cellulose Metabolism

- Choline + FAD → Betaine aldehyde + FADH2 in the cytosol. Choline dehydrogenase  FAD dependent (EC 1.1.99.1), encoded by WP_028465553.1.
Subsystem: Other function

- 2-Dehydro-3-deoxy-D-gluconate [extracellular space] + H+ [extracellular space] ⇌ 2-Dehydro-3-deoxy-D-gluconate [cytosol] + H+ [cytosol]. 2-dehydro-3-deoxy-D-gluconate transport via proton symport, reversible, no gene assigned.
- H+ [extracellular space] + D-Sorbitol [extracellular space] → H+ [cytosol] + D-Sorbitol [cytosol]. D sorbitol transport in via proton symport, encoded by WP_028464935.1.
Subsystem: Secondary transporters

- CoA + 2 H2O + 1,2-Dihydroxy-1,2-dihydrophenylacetyl-CoA → (3S)-3-Hydroxyadipyl-CoA + Acetyl-CoA + H+ + H2 in the cytosol. 1,2-Dihydroxy-1,2-dihydrophenylacetyl-CoA Hydratase/Isomerase/Ketothiolase complex, encoded by (WP_028464425.1 and WP_028464545.1 and WP_028465211.1) or (WP_028464545.1 and WP_028465211.1 and WP_051285298.1).
Subsystem: Phenylacetyl-CoA pathway

- GTP + 3 H2O → Formate + 2 H+ + Diphosphate + 2 5 Diamino 6 hydroxy 4 5 phosphoribosylamino pyrimidine in the cytosol. GTP cyclohydrolase II, encoded by WP_028466197.1.
- H+ + H2O + 2 5 Diamino 6 hydroxy 4 5 phosphoribosylamino pyrimidine → 5-Amino-6-(5'-phosphoribosylamino)uracil + Ammonium in the cytosol. Diaminohydroxyphosphoribosylaminopyrimidine deaminase, encoded by WP_028464859.1.
Subsystem: Riboflavin metabolism

- Formate + NAD+ → CO2 + NADH in the cytosol. Formate dehydrogenase (EC 1.2.1.2), encoded by WP_028464587.1 and WP_051284362.1.
Subsystem: Methane metabolism

- CO2 + H+ + Ferredoxin (reduced form 4:2) → Formate + Ferredoxin (oxidized form 4:2) in the cytosol. Formate Dehydrogenase(Ferredoxin dependent), encoded by WP_028464761.1.
Subsystem: Wood Ljungadhl Pathway

- O2 + Taurine + Flavin mononucleotide reduced → FMN + H+ + H2O + Sulfite + Aminoacetaldehyde in the cytosol. FMN dependent monooxygenase  taurine, no gene assigned.
- 4 H+ + 3 NADPH + Sulfite → 3 H2O + Hydrogen sulfide + 3 NADP+ in the cytosol. Sulfite reductase  NADPH2 (EC 1.8.1.2), no gene assigned.
Subsystem: Phosphate and sulfur

- 2 Fe3+ [extracellular space] + Ubiquinol [cytosol] → 2 Fe2+ [extracellular space] + 2 H+ [extracellular space] + Ubiquinone [cytosol]. Quinon:iron(III) oxidoreductase, no gene assigned.
- 3 H+ [cytosol] + NADH [cytosol] + Ubiquinone [cytosol] → NAD+ [cytosol] + 2 H+ [extracellular space] + Ubiquinol [cytosol]. NADH dehydrogenase, encoded by WP_028465176.1 or WP_036553101.1.
Subsystem: Energy Metabolism

- FMN + H+ + NADPH → NADP+ + Flavin mononucleotide reduced in the cytosol. FMN reductase  NADPH dependent, encoded by WP_084608253.1.
Subsystem: Membrane bioenergetics

- H+ + NADP+ + 2 Reduced ferredoxin ⇌ NADPH + 2 Oxidized ferredoxin in the cytosol. Ferredoxin---NADP+ reductase (EC 1.18.1.2), no gene assigned.
- Succinate [cytosol] + Plastoquinone [periplasm] → Fumarate [cytosol] + Plastoquinol [periplasm]. Succinate dehydrogenase (periplasm), encoded by WP_028465999.1 and WP_036553874.1.
Subsystem: Photosynthesis

- 5,6,7,8-Tetrahydrofolate + S Aminomethyldihydrolipoylprotein → 5,10-Methylenetetrahydrofolate + Ammonium + Dihydrolipolprotein in the cytosol. Glycine cleavage complex (EC 2.1.2.10), encoded by WP_028466452.1.
Subsystem: One carbon pool by folate

- 5 L Glutamyl L alanine → L-Alanine + 5-Oxoproline in the cytosol. GGLUCT2, no gene assigned.
Subsystem: Membrane Metabolism

- H2O + Tryptophanyl-beta-D-glucuronide → D-Glucuronate + H+ + L-Tryptophan in the cytosol. Beta-glucuronidase (tryptophanyl), no gene assigned.
- L-Tryptophan + UDP-D-glucuronate ⇌ UDP + Tryptophanyl-beta-D-glucuronide in the cytosol. Glucuronosyltransferase (tryptophanyl), no gene assigned.
Subsystem: Galactose metabolism

- Glyoxylate + H+ + NADH → Glycolate + NAD+ in the cytosol. Glycolate dehydrogenase (NAD) (EC 1.1.1.79), encoded by WP_028464356.1 or WP_028466021.1 or WP_028466293.1.
- Glyoxylate + H+ + NADPH → Glycolate + NADP+ in the cytosol. Glycolate dehydrogenase (NADP) (EC 1.1.1.79), encoded by WP_028466021.1 or WP_028466293.1.
Subsystem: Glyoxylate Metabolism

- 2 Reduced glutathione + Hydrogen peroxide → Oxidized glutathione + 2 H2O in the cytosol. Glutathione peridoxase (EC 1.11.1.9), encoded by WP_028465358.1.
- ATP + 2 H2O + 5-Oxoproline → ADP + L-Glutamate + H+ + Phosphate in the cytosol. 5-Oxoproline amidohydrolase (ATP-hydrolysing) (ir) (EC 3.5.2.9), encoded by WP_028466655.1 or WP_036553307.1.
Subsystem: Glutathione metabolism

- Hydroxymethylglutaryl CoA → Acetoacetate + Acetyl-CoA in the cytosol. Hydroxymethylglutaryl-CoA lyase (EC 4.1.3.4), encoded by WP_028464398.1.
Subsystem: Terpenoid backbone biosynthesis

- Isocitrate + NAD+ ⇌ 2-Oxoglutarate + CO2 + NADH in the cytosol. Isocitrate dehydrogenase (NAD) (EC 1.1.1.41), encoded by WP_028464489.1.
Subsystem: Citrate cycle (TCA cycle)

- Potassium [cytosol] + H+ [extracellular space] → H+ [cytosol] + Potassium [extracellular space]. Potassium transport out via proton antiport, encoded by WP_028465173.1 or WP_036553183.1 or WP_036553184.1 or WP_084608114.1.
Subsystem: Channel-type facilitator

- GTP + H+ + D-Mannose 1-phosphate → GDP-D-mannose + Diphosphate in the cytosol. Mannose 1 phosphate guanylyltransferase (EC 2.7.7.13), encoded by WP_036554512.1.
- NAD+ + D-Sorbitol → D-Fructose + H+ + NADH in the cytosol. D sorbitol dehydrogenase  D fructose producing (EC 1.1.1.15), no gene assigned.
Subsystem: Fructose and mannose metabolism

- 2-C-methyl-D-erythritol 2,4-cyclodiphosphate + H+ → 1-hydroxy-2-methyl-2-(E)-butenyl 4-diphosphate + H2O in the cytosol. 2C-methyl-D-erythritol 2,4 cyclodiphosphate dehydratase, encoded by WP_028467051.1.
Subsystem: Polyprenyl Metabolism

- D-Glucose 6-phosphate → 1D-myo-Inositol 1-phosphate in the cytosol. Myo Inositol 1 phosphate synthase (EC 5.5.1.4), encoded by WP_028465187.1 or WP_051284871.1.
Subsystem: Inositol phosphate metabolism

- H+ + Ammonia ⇌ Ammonium in the cytosol. Ammomnium proton dissociation, spontaneous (no gene).
Subsystem: Other

- ATP + H2O → ADP + H+ + Phosphate in the cytosol. Nucleoside-triphosphatase (ATP) (EC 3.6.4.9), encoded by WP_028466248.1 or WP_028466886.1.
- ATP + H2O → ADP + H+ + Phosphate in the cytosol. ATP maintenance requirement (EC 3.6.1.15, 3.6.1.3, 3.6.1.5), spontaneous (no gene).
Subsystem: Biomass and maintenance functions

- H2O + UTP → H+ + Phosphate + UDP in the cytosol. Nucleoside-triphosphatase (UTP) (EC 3.6.1.5), encoded by WP_084608020.1.
Subsystem: Pyrimidine metabolism

- H2 + O2 + Phenylacetyl-CoA → 1,2-Dihydroxy-1,2-dihydrophenylacetyl-CoA in the cytosol. Phenylacetyl-CoA oxygenase/reductase, encoded by WP_028464792.1 and WP_028464793.1 and WP_028464794.1 and WP_028464795.1 and WP_028464796.1.
Subsystem: Phenylalanine metabolism

- ATP + Diphosphate → ADP + Inorganic triphosphate in the cytosol. Polyphosphate kinase, encoded by WP_028467434.1 or WP_051284896.1.
- ATP + Phosphate → ADP + Diphosphate in the cytosol. Polyphosphate kinase, encoded by WP_051284896.1.
Subsystem: Respiration

- ATP + N2-Formyl-N1-(5-phospho-D-ribosyl)glycinamide + L-Glutamine + H2O → ADP + 2-(Formamido)-N1-(5-phospho-D-ribosyl)acetamidine + L-Glutamate + 2 H+ + Phosphate in the cytosol. Phosphoribosylformylglycinamidine synthase (EC 6.3.5.3), encoded by WP_028465328.1 and WP_028465330.1 and WP_028465331.1.
- 2 H2O + O2 + Urate → Allantoin + CO2 + Hydrogen peroxide in the cytosol. Uricase (EC 1.7.3.3), encoded by WP_028465726.1.
Subsystem: Nucleotides and nucleic acids

- O2 + Pyridoxine → Hydrogen peroxide + Pyridoxal in the cytosol. Pyridoxine oxidase (EC 1.4.3.5), encoded by WP_036554304.1 or WP_051284423.1.
Subsystem: Vitamin B6 metabolism

- H2O + Raffinose → D-Fructose + Melibiose in the cytosol. Raffinose hydrolyzing enzyme (EC 3.2.1.26), encoded by WP_028466027.1.
Subsystem: Raffinose Metabolism

- H2O + Raffinose → D-Fructose + Melibiose in the periplasm. Raffinose hydrolase (EC 3.2.1.26), encoded by WP_028466027.1.
Subsystem: Alternate Carbon source

- Pyruvate + L-Serine ⇌ L-Alanine + Hydroxypyruvate in the cytosol. Serine-pyruvate aminotransferase (EC 2.6.1.51), encoded by WP_028466090.1 or WP_028467138.1.
Subsystem: Alanine, aspartate and glutamate metabolism

- H+ + NADPH + Succinyl-CoA ⇌ CoA + NADP+ + Succinic semialdehyde in the cytosol. Succinyl-coA reductase (NADPH) (EC 1.2.1.76), encoded by WP_028465407.1.
Subsystem: Oxidoreduction of electron transfer metabolites

- ATP [cytosol] + H2O [cytosol] + Succinate [extracellular space] → ADP [cytosol] + H+ [cytosol] + Phosphate [cytosol] + Succinate [cytosol]. Succinate transport via ABC system, encoded by WP_028465085.1.
Subsystem: SUCC transport

- ATP [cytosol] + H2O [cytosol] + Sucrose [extracellular space] → ADP [cytosol] + H+ [cytosol] + Phosphate [cytosol] + Sucrose [cytosol]. Sucrose transport in via ABC transport, no gene assigned.
Subsystem: SUC transport

- DTDP-L-rhamnose + NADP+ ⇌ DTDP-4-dehydro-6-deoxy-L-mannose + H+ + NADPH in the cytosol. DTDP-4-dehydrorhamnose reductase (EC 1.1.1.133), encoded by WP_036554391.1.
Subsystem: Lipopolysaccharide biosynthesis

- Hydrogen peroxide + Reduced thioredoxin → 2 H2O + Oxidized thioredoxin in the cytosol. Hydrogen peroxide reductase (thioredoxin) (EC 1.11.1.16), encoded by (WP_028466172.1 and WP_036552992.1) or (WP_028467080.1 and WP_036552992.1).
Subsystem: Cofactor and Prosthetic Group Metabolism

- ATP [cytosol] + H2O [cytosol] + L-Threonine [extracellular space] → ADP [cytosol] + H+ [cytosol] + Phosphate [cytosol] + L-Threonine [cytosol]. L-threonine transport via ABC system, encoded by (WP_028465098.1 and WP_028465350.1 and WP_028465881.1 and WP_051284706.1 and WP_084608218.1) or (WP_028465250.1 and WP_028465350.1 and WP_084608038.1 and WP_084608140.1 and WP_084608218.1).
Subsystem: ATP-driven transport

- H2O + Thiamin → 4-Amino-5-hydroxymethyl-2-methylpyrimidine + 4-Methyl-5-(2-hydroxyethyl)-thiazole + H+ in the cytosol. Thiaminase (EC 3.5.99.2), encoded by WP_028464379.1.
Subsystem: Thiamine metabolism

- 2-Oxoglutarate + L-Tryptophan ⇌ L-Glutamate + Indolepyruvate in the cytosol. Tryptophan transaminase (EC 2.6.1.27), encoded by WP_028464827.1 or WP_028465397.1 or WP_028465493.1 or WP_028467606.1.
Subsystem: Tryptophan metabolism

- 2 H+ + H2O + Urea → CO2 + 2 Ammonium in the cytosol. Urease (EC 3.5.1.5), encoded by (WP_028464482.1 and WP_028464483.1 and WP_028464484.1) or (WP_028464482.1 and WP_028464483.1 and WP_028464484.1 and WP_036553049.1 and WP_051284302.1 and WP_051284304.1 and WP_084608046.1).
Subsystem: UREA CYCLE

- ATP [cytosol] + H2O [cytosol] + Urea [periplasm] → ADP [cytosol] + H+ [cytosol] + Phosphate [cytosol] + Urea [cytosol]. Urea transport via ABC system (periplasm), encoded by WP_028464476.1 and WP_028464479.1 and WP_028466705.1 and WP_051284300.1 and WP_084608044.1.
Subsystem: Transport, ABC system